adenine and adenosine salvage VI

Organism: Saccharum spontaneum
Source: WildsugarcaneCyc enzyme list, placed on PMN pathways by enzyme name (computationally predicted pathway/genome database)

Steps:
1. adenosine + ATP => H+ + AMP + ADP (EC 2.7.1.20; ADENOSINE-KINASE-RXN)
   enzyme: adenosine kinase, encoded by SSPON.04G0008080-3C, SSPON.04G0008080-4D, SSPON.04G0008080-1P, SSPON.04G0008080-2P, SSPON.04G0008080-3P, SSPON.04G0008080-4P, SSPON.04G0008080-5P, SSPON.04G0008080-1A, SSPON.04G0008080-2B

Genes (9): SSPON.04G0008080-3C, SSPON.04G0008080-4D, SSPON.04G0008080-1P, SSPON.04G0008080-2P, SSPON.04G0008080-3P, SSPON.04G0008080-4P, SSPON.04G0008080-5P, SSPON.04G0008080-1A, SSPON.04G0008080-2B

Identifier: PWY-6619
Pathway class: Adenine and Adenosine Salvage
Evidence in the reference record: computational

Summary (from the reference record of this pathway):
Adenosine nucleotides can be synthesized de novo. In that route AMP (AMP) is synthesized via inosine-5'-phosphate (IMP) and adenylo-succinate, which is converted to AMP by the action of adenylosuccinate lyase (see adenosine nucleotides de novo biosynthesis). Note that the free base adenine or the ribonucleoside adenosine are not produced via the de novo pathway. Many organisms can also recycle adenosine nucleotides by a combination of degradation and salvage pathways. The degradation pathways are responsible for the conversion of the nucleotides to the nucleoside (adenosine) and free base form (adenine), and further degradation to compounds that can be catabolized to basic building blocks (for example, see adenosine nucleotides degradation II). However, both adenosine and adenine can be salvaged by certain enzymes, and be converted back to nucleotide form. The enzyme adenosine kinase (EC 2.7.1.20) can phosphorylate adenosine directly to the mono-nucleotide AMP. The enzyme has been described in bacteria, yeast, plants and animals [PMID 5092557, 8577746, 11115893, 16511094, 17869216, 19329636]. Other routes from adenosine to AMP involve two steps, and are described in adenine and adenosine salvage I and adenine and adenosine salvage II. Either of these routes enables the organism to salvage the degradation products of adenosine nucleotides, and recycle them back to nucleotide form.
